Glutamate metabolism in Hathewaya proteolytica DSM 3090
Subsystem of EMBL GEMs Hathewaya proteolytica DSM 3090, a genome-scale metabolic model of Hathewaya proteolytica DSM 3090. It holds 3 reactions and 3 genes.
The model file names no subsystems; reactions are grouped by the subsystem or pathway that their identifiers have in BiGG, VMH, KEGG or MetaCyc, so a group may be only a fragment of its pathway.

1. Glutamine synthetase (GLNS), EC 6.3.1.2
   ATP + L-Glutamate + Ammonium -> ADP + L-Glutamine + H+ + Phosphate  (cytosol)
   Genes: WP_072904630.1

2. Glutaminase (GLUN), EC 6.3.5.5
   L-Glutamine + H2O -> L-Glutamate + Ammonium  (cytosol)
   Genes: WP_072902453.1

3. Glutamate dehydrogenase (NADP) (GLUDy), EC 1.4.1.4
   L-Glutamate + H2O + Nicotinamide adenine dinucleotide phosphate <-> 2-Oxoglutarate + H+ + Nicotinamide adenine dinucleotide phosphate - reduced + Ammonium  (cytosol)
   Genes: WP_072901450.1

Genes: WP_072904630.1, WP_072901450.1, WP_072902453.1